Tetrahydrofolate interconversion in Sinorhizobium sojae CCBAU 05684

Class: One-carbon metabolism. Proteins placed by automatic annotation (unreviewed entries).

Member: glycine hydroxymethyltransferase (EC 2.1.2.1); D-alanine 2-hydroxymethyltransferase (EC 2.1.2.7). Genes: glyA (SJ05684_c08590, A0A249P9A6)
  (6R)-5,10-methylene-5,6,7,8-tetrahydrofolate + glycine + H2O = (6S)-5,6,7,8-tetrahydrofolate + L-serine [RHEA:15481]
  (6R)-5,10-methylene-5,6,7,8-tetrahydrofolate + D-alanine + H2O = 2-methylserine + (6S)-5,6,7,8-tetrahydrofolate [RHEA:10064]
Member: methylenetetrahydrofolate reductase (NADH) (EC 1.5.1.54); methylenetetrahydrofolate reductase [NAD(P)H] (EC 1.5.1.20). Genes: SJ05684_c19910 (A0A249PBY6), SJ05684_c22840 (A0A249PD80)
  (6S)-5-methyl-5,6,7,8-tetrahydrofolate + NAD(+) = (6R)-5,10-methylene-5,6,7,8-tetrahydrofolate + NADH + H(+) [RHEA:19821]
Member: formate--tetrahydrofolate ligase (EC 6.3.4.3). Genes: fhs (SJ05684_c24380, A0A249PD90)
  (6S)-5,6,7,8-tetrahydrofolate + formate + ATP = (6R)-10-formyltetrahydrofolate + ADP + phosphate [RHEA:20221]
Member: methenyltetrahydrofolate cyclohydrolase (EC 3.5.4.9); methylenetetrahydrofolate dehydrogenase (NADP(+)) (EC 1.5.1.5). Genes: folD (SJ05684_c02850, A0A249P746)
  (6R)-5,10-methenyltetrahydrofolate + H2O = (6R)-10-formyltetrahydrofolate + H(+) [RHEA:23700]
  (6R)-5,10-methylene-5,6,7,8-tetrahydrofolate + NADP(+) = (6R)-5,10-methenyltetrahydrofolate + NADPH [RHEA:22812]
